Organism: Phyllostachys edulis
Source: MapMan bin assignment (PLAZA 5.0)

Genes assigned to this bin (2):
- PH02Gene03347
- PH02Gene01478

MapMan bin: Protein homeostasis > proteolysis > metallopeptidase activities > M48 families > zinc metalloprotease (STE24)
Identifier: 19.4.5.5.2
Parent bin: Protein homeostasis > proteolysis > metallopeptidase activities > M48 families
